GDP-L-fucose biosynthesis via de novo pathway in Rhizopus azygosporus

Class: Nucleotide-sugar biosynthesis. Proteins placed by automatic annotation (unreviewed entries).

Other members. Genes: TSTA3 (CU097_008923, A0A367KEG2)
